Organism: Erysipelothrix larvae. Proteins placed by automatic annotation (unreviewed entries).

Sub-pathway: 5-phospho-alpha-D-ribose 1-diphosphate from D-ribose 5-phosphate (route I)
Step 1 of 1: ribose-phosphate diphosphokinase (EC 2.7.6.1). Genes: prs (AOC36_00210, A0A0X8GXY4)
  D-ribose 5-phosphate + ATP = 5-phospho-alpha-D-ribose 1-diphosphate + AMP + H(+) [RHEA:15609]

Not placed at a step:
Member: phosphopentomutase (EC 5.4.2.7). Genes: deoB (AOC36_04910, A0A0X8GZK9)
  2-deoxy-alpha-D-ribose 1-phosphate = 2-deoxy-D-ribose 5-phosphate [RHEA:27658]
  alpha-D-ribose 1-phosphate = D-ribose 5-phosphate [RHEA:18793]

Pathway: 5-phospho-alpha-D-ribose 1-diphosphate biosynthesis (metabolic intermediate biosynthesis) in Erysipelothrix larvae.
